Pathway: DNA replication - Luteibacter aegosomatissinici
KEGG pathway laeo03030
Organism: Luteibacter aegosomatissinici (Prokaryotes > Bacteria > other Gammaproteobacteria > Luteibacter)
The steps and any description are KEGG's general ones. This genome's genes are matched to them by orthology.
Only part of this genome's gene assignments is listed here.
Class: Genetic Information Processing > Replication and repair

Genes:
- ligA (L2Y97_13655): DNA ligase (NAD+) [K01972; EC 6.5.1.2]
- dnaG (L2Y97_20155): DNA primase [K02316; EC 2.7.7.101]
- polA (L2Y97_02690): DNA polymerase I [K02335; EC 2.7.7.7]
- dnaE (L2Y97_05790): DNA polymerase III subunit alpha [K02337; EC 2.7.7.7]
- dnaN (L2Y97_00010): DNA polymerase III subunit beta [K02338; EC 2.7.7.7]
- holA (L2Y97_05680): DNA polymerase III subunit delta [K02340; EC 2.7.7.7]
- holB (L2Y97_14575): DNA polymerase III subunit delta' [K02341; EC 2.7.7.7]
- dnaQ (L2Y97_14755): DNA polymerase III subunit epsilon [K02342; EC 2.7.7.7]
- dnaX (L2Y97_14680): DNA polymerase III subunit gamma/tau [K02343; EC 2.7.7.7]
- rnhA (L2Y97_14760): ribonuclease HI [K03469; EC 3.1.26.4]
- rnhB (L2Y97_17130): ribonuclease HII [K03470; EC 3.1.26.4]
